siroheme biosynthesis

Organism: Pseudomonas fluorescens SBW25
Source: PFLU216595Cyc 22.5 (computationally predicted pathway/genome database)

Reaction steps:
1. S-adenosyl-L-methionine + uroporphyrinogen-III => H+ + S-adenosyl-L-homocysteine + precorrin-1 (EC 2.1.1.107; UROPORIIIMETHYLTRANSA-RXN)
   enzyme: siroheme synthase, encoded by cobA (PFLU_RS18505)
   enzyme: uroporphyrin-III C-methyltransferase, encoded by cobA (PFLU_RS22590)
   enzyme: SirA family protein, encoded by PFLU_RS07255
2. S-adenosyl-L-methionine + precorrin-1 => S-adenosyl-L-homocysteine + precorrin-2 (EC 2.1.1.107; RXN-8675)
   enzyme: SirA family protein, encoded by PFLU_RS07255
   enzyme: siroheme synthase, encoded by cobA (PFLU_RS18505)
   enzyme: uroporphyrin-III C-methyltransferase, encoded by cobA (PFLU_RS22590)
3. precorrin-2 + NAD+ => 2 H+ + sirohydrochlorin + NADH (EC 1.3.1.76; DIMETHUROPORDEHYDROG-RXN)
   enzyme: siroheme synthase, encoded by cobA (PFLU_RS18505)
4. sirohydrochlorin + Fe2+ => 2 H+ + siroheme (EC 4.99.1.4; SIROHEME-FERROCHELAT-RXN)
   enzyme: siroheme synthase, encoded by cobA (PFLU_RS18505)

Genes (2): cobA, PFLU_RS07255

Identifier: PWY-5194
Pathway class: Porphyrin Compound Biosynthesis
Evidence: computational
